A KEGG organism pathway
Organism: Spirochaeta africana (Prokaryotes > Bacteria > Spirochaetota > Spirochaeta)
The steps and any description are KEGG's general ones. This genome's genes are matched to them by orthology.

Reactions
* beta-Alanine => Pantothenate. ATP + (R)-Pantoate + beta-Alanine <=> AMP + Diphosphate + Pantothenate (R02473, EC 6.3.2.1). Catalysed by pantoate--beta-alanine ligase: Spiaf_2829.
* L-Aspartate => beta-Alanine. L-Aspartate <=> beta-Alanine + CO2 (R00489, EC 4.1.1.11). Catalysed by aspartate 1-decarboxylase: Spiaf_2827.
* 3-Aminopropanal => beta-Alanine. 3-Aminopropanal + NAD+ + H2O <=> beta-Alanine + NADH + H+ (R00904, EC 1.2.1.3). Catalysed by aldehyde dehydrogenase (NAD+): Spiaf_2546.
* 4-Aminobutyraldehyde => 4-Aminobutanoate. 4-Aminobutyraldehyde + NAD+ + H2O <=> 4-Aminobutanoate + NADH + H+ (R02549, EC 1.2.1.3). Catalysed by aldehyde dehydrogenase (NAD+): Spiaf_2546.

Name of this pathway: beta-Alanine metabolism - Spirochaeta africana
KEGG pathway sfc00410
Class: Metabolism > Metabolism of other amino acids
